Glycerol degradation via glycerol kinase pathway in Paenibacillus beijingensis

Class: Polyol metabolism. Proteins placed by automatic annotation (unreviewed entries).

Sub-pathway: sn-glycerol 3-phosphate from glycerol
Step 1 of 1: glycerol kinase (EC 2.7.1.30). Genes: glpK (VN24_08810, A0A0D5NHT8)
  glycerol + ATP = sn-glycerol 3-phosphate + ADP + H(+) [RHEA:21644]

Sub-pathway: glycerone phosphate from sn-glycerol 3-phosphate (anaerobic route)
Step 1 of 1: glycerol-3-phosphate dehydrogenase (EC 1.1.5.3). Genes: VN24_08805 (A0A0D5NH11)
  a quinone + sn-glycerol 3-phosphate = dihydroxyacetone phosphate + a quinol [RHEA:18977]
